A KEGG organism pathway
Organism: Vairimorpha ceranae (Eukaryotes > Fungi > Fungi incertae sedis > Microsporidia)
The steps and any description are KEGG's general ones. This genome's genes are matched to them by orthology.

[Genes]
- NCER_102003: hypothetical protein [K18655; EC 5.6.2.7]
- NCER_101237: hypothetical protein [K14298]
- NCER_100925: hypothetical protein [K14319]
- NCER_101603: hypothetical protein [K10577]
- NCER_100084: hypothetical protein [K14004]
- NCER_101060: hypothetical protein [K14306]
- NCER_100881: hypothetical protein [K14312]
- NCER_100465: hypothetical protein [K14309]
- NCER_100399: hypothetical protein [K15042]
- NCER_100194: hypothetical protein [K14293]
- NCER_100309: hypothetical protein [K20223]
- NCER_100029: hypothetical protein [K14290]
- NCER_101711: hypothetical protein [K07936]
- NCER_101816: hypothetical protein [K03231]
- NCER_101089: hypothetical protein [K12883]
- NCER_100776: hypothetical protein [K12812; EC 5.6.2.7]

This pathway is Nucleocytoplasmic transport - Vairimorpha ceranae.
KEGG pathway nce03013
Class: Genetic Information Processing > Translation
